(R)-pantothenate biosynthesis in Mariprofundus aestuarium

Class: Cofactor biosynthesis. Proteins placed by automatic annotation (unreviewed entries).

Sub-pathway: (R)-pantoate from 3-methyl-2-oxobutanoate
Step 1 of 2: 3-methyl-2-oxobutanoate hydroxymethyltransferase (EC 2.1.2.11). Genes: panB (Ga0123461_1798, A0A2K8L2Z2)
  (6R)-5,10-methylene-5,6,7,8-tetrahydrofolate + 3-methyl-2-oxobutanoate + H2O = 2-dehydropantoate + (6S)-5,6,7,8-tetrahydrofolate [RHEA:11824]
Step 2 of 2: 2-dehydropantoate 2-reductase (EC 1.1.1.169). Genes: Ga0123461_2110 (A0A2K8L8C1)
  (R)-pantoate + NADP(+) = 2-dehydropantoate + NADPH + H(+) [RHEA:16233]

Sub-pathway: beta-alanine from L-aspartate
Step 1 of 1: aspartate 1-decarboxylase (EC 4.1.1.11). Genes: panD (Ga0123461_1800, A0A2K8KZ49)
  L-aspartate + H(+) = beta-alanine + CO2 [RHEA:19497]

Sub-pathway: (R)-pantothenate from (R)-pantoate and beta-alanine
Step 1 of 1: pantoate--beta-alanine ligase (AMP-forming) (EC 6.3.2.1). Genes: panC (Ga0123461_1799, A0A2K8KZI4)
  (R)-pantoate + beta-alanine + ATP = (R)-pantothenate + AMP + diphosphate + H(+) [RHEA:10912]
